Alpha-ribazole biosynthesis in Faecalibacterium langellae

Class: Nucleoside biosynthesis. Proteins placed by automatic annotation (unreviewed entries).

Sub-pathway: alpha-ribazole from 5,6-dimethylbenzimidazole
Step 1 of 2: nicotinate-nucleotide--dimethylbenzimidazole phosphoribosyltransferase (EC 2.4.2.21). Genes: cobT (CGS46_00470, A0A2A6ZEN3)
  5,6-dimethylbenzimidazole + nicotinate beta-D-ribonucleotide = alpha-ribazole 5'-phosphate + nicotinate + H(+) [RHEA:11196]
